Clusters of the STRING functional association network
Organism: Bradyrhizobium elkanii
Each line gives the genes, then the name.

KIU51943.1, KIU51944.1, KIU51945.1, KIU51946.1, KIU47335.1, KIU47336.1, KIU42976.1 -> Mixed, incl. FAD binding domain , and Prenyltransferase
KIU43178.1, KIU43179.1, KIU43180.1, KIU43181.1, KIU43182.1 -> Mixed, incl. FAD binding domain , and FAD binding
KIU52939.1, KIU52761.1, KIU52562.1, KIU51935.1, KIU51958.1, KIU51961.1, hbdA_2, KIU50064.1, KIU49816.1, pcaF, KIU49505.1, KIU49506.1, KIU49507.1, KIU48932.1, mccB_2, KIU48937.1, KIU48938.1, KIU48285.1, KIU48310.1, KIU48400.1, KIU48051.1, KIU48052.1, KIU48053.1, KIU48054.1, KIU46727.1, KIU46728.1, KIU46777.1, KIU46779.1, KIU46834.1, KIU46949.1, KIU46842.1, KIU46355.1, KIU46392.1, KIU46401.1, KIU46427.1, KIU46459.1, fadB_2, KIU45450.1, KIU44563.1, KIU44705.1, KIU44706.1, fadE, KIU44720.1, KIU44752.1, KIU44920.1, KIU43903.1, KIU44210.1, KIU43171.1, KIU43184.1, KIU43196.1, KIU43200.1, KIU43337.1 -> Enoyl-CoA hydratase/isomerase, and Thiolase, C-terminal domain
KIU52939.1, KIU52761.1, KIU52562.1, KIU51958.1, KIU51961.1, hbdA_2, KIU49816.1, pcaF, KIU49505.1, KIU49506.1, KIU49507.1, KIU48938.1, KIU48285.1, KIU48310.1, KIU48400.1, KIU46727.1, KIU46728.1, KIU46777.1, KIU46779.1, KIU46834.1, KIU46949.1, KIU46842.1, KIU46355.1, KIU46392.1, KIU46401.1, KIU46427.1, KIU46459.1, fadB_2, KIU45450.1, KIU44563.1, KIU44705.1, KIU44706.1, fadE, KIU44720.1, KIU44752.1, KIU44920.1, KIU43903.1, KIU44210.1, KIU43171.1, KIU43184.1, KIU43196.1, KIU43200.1, KIU43337.1 -> Enoyl-CoA hydratase/isomerase, and Thiolase, C-terminal domain
KIU52761.1, KIU52562.1, KIU51961.1, hbdA_2, KIU49816.1, pcaF, KIU49505.1, KIU49506.1, KIU49507.1, KIU48938.1, KIU48285.1, KIU48310.1, KIU48400.1, KIU46727.1, KIU46728.1, KIU46777.1, KIU46779.1, KIU46834.1, KIU46949.1, KIU46355.1, KIU46392.1, KIU46427.1, KIU46459.1, fadB_2, KIU45450.1, KIU44563.1, KIU44705.1, KIU44706.1, fadE, KIU44720.1, KIU44752.1, KIU44920.1, KIU43903.1, KIU44210.1, KIU43171.1, KIU43184.1, KIU43196.1, KIU43200.1 -> Thiolase, C-terminal domain, and Enoyl-CoA hydratase/isomerase
KIU52761.1, KIU52562.1, KIU51961.1, hbdA_2, KIU49816.1, pcaF, KIU48938.1, KIU48310.1, KIU48400.1, KIU46727.1, KIU46728.1, KIU46777.1, KIU46779.1, KIU46834.1, KIU46355.1, KIU46392.1, fadB_2, KIU45450.1, KIU44705.1, KIU44706.1, fadE, KIU44720.1, KIU44752.1, KIU44920.1, KIU43903.1, KIU44210.1, KIU43171.1, KIU43184.1, KIU43196.1, KIU43200.1 -> Thiolase, C-terminal, and Enoyl-CoA hydratase/isomerase
KIU52761.1, KIU52562.1, KIU51961.1, hbdA_2, KIU49816.1, pcaF, KIU48938.1, KIU48310.1, KIU48400.1, KIU46727.1, KIU46728.1, KIU46779.1, KIU46834.1, KIU46355.1, KIU46392.1, fadB_2, KIU44705.1, KIU44706.1, fadE, KIU44920.1, KIU43903.1, KIU44210.1, KIU43184.1, KIU43196.1, KIU43200.1 -> Mixed, incl. Thiolase, C-terminal, and 3-hydroxyacyl-CoA dehydrogenase, C-terminal
KIU49816.1, pcaF, KIU48938.1, KIU48310.1, KIU48400.1, KIU46727.1, KIU46728.1, KIU46779.1, KIU46834.1, KIU46392.1, fadB_2, KIU44705.1, KIU44706.1, fadE, KIU43903.1, KIU43184.1, KIU43196.1, KIU43200.1 -> Thiolase, C-terminal, and 3-hydroxyacyl-CoA dehydrogenase, C-terminal
KIU49816.1, pcaF, KIU46727.1, KIU46728.1, KIU46779.1, KIU46834.1, KIU44705.1, KIU44706.1, fadE, KIU43903.1, KIU43184.1 -> Thiolase, C-terminal, and 3-hydroxyacyl-CoA dehydrogenase activity
KIU46727.1, KIU46728.1, KIU46779.1, KIU46834.1, KIU43184.1 -> 3-hydroxyacyl-CoA dehydrogenase, NAD binding domain, and Thiolase, C-terminal
KIU48938.1, KIU48310.1, KIU46392.1, KIU43196.1, KIU43200.1 -> Mixed, incl. Acetyl-CoA dehydrogenase C-terminal like, and Beta-ketoacyl synthase, N-terminal domain
KIU49505.1, KIU49506.1, KIU49507.1, KIU46949.1, KIU46427.1 -> Adaptive response protein AidB, N-terminal, and Acyl-CoA dehydrogenase/oxidase C-terminal
KIU51935.1, KIU48051.1, KIU48052.1, KIU48053.1, KIU48054.1 -> Mixed, incl. HMG-CoA lyase, and Methylcrotonoyl-CoA carboxylase beta chain MCCB/AccD1-like
KIU51031.1, etfB, KIU45449.1, KIU44624.1, KIU44797.1, KIU44819.1 -> Mixed, incl. Electron transfer flavoprotein domain, and Organelle inner membrane
bdhA_2, pcaJ, KIU52357.1, KIU51407.1, KIU50833.1 -> Coenzyme A transferase family I, and HMG-CoA lyase
KIU51956.1, KIU51957.1, KIU50651.1, KIU50652.1, KIU43194.1, KIU43195.1 -> Domain of unknown function DUF35, OB-fold, C-terminal, and Thiolase
KIU52861.1, KIU52744.1, KIU52745.1, KIU51435.1, KIU50663.1, KIU49525.1, KIU49633.1, KIU49004.1, KIU45341.1, KIU43947.1, KIU43156.1 -> Peptidase S1C, and MaoC-like dehydratase domain
KIU52744.1, KIU52745.1, KIU51435.1, KIU49525.1, KIU49004.1 -> Peptidase S1, PA clan, chymotrypsin-like fold, and MaoC-like dehydratase domain
KIU51976.1, rppH, rppH-2, rph, KIU50906.1, rpsA, KIU50317.1, pnp, KIU49788.1, KIU48878.1, rne, KIU47993.1, rpsD, KIU47200.1, KIU46671.1, rnr, rnd, nnrD -> RNA degradation, and NUDIX domain
KIU43262.1, KIU43263.1, KIU43264.1, KIU43265.1, KIU43266.1 -> Mixed, incl. N-terminal of MaoC-like dehydratase, and Thiolase, acyl-enzyme intermediate active site
KIU51976.1, rph, KIU50906.1, rpsA, KIU50317.1, pnp, KIU48878.1, rne, rpsD, KIU46671.1, rnr, rnd -> Mixed, incl. Ribosomal protein S1-like RNA-binding domain, and 3-5 exonuclease
KIU52258.1, KIU52259.1, KIU52260.1, KIU52275.1, KIU52261.1 -> Mixed, incl. DUF35 OB-fold domain, acyl-CoA-associated, and Thiolase, C-terminal domain
KIU51976.1, KIU50906.1, rpsA, KIU48878.1, rpsD -> Mixed, incl. mRNA processing, and 3-5 exonuclease
KIU46827.1, KIU46828.1, KIU46829.1, KIU46830.1, KIU46831.1 -> Acyl-CoA dehydrogenase, C-terminal domain, and Enoyl-CoA hydratase/isomerase, conserved site
KIU50561.1, KIU50562.1, tesB, KIU48947.1, KIU48974.1, KIU48311.1, KIU48106.1, KIU46270.1, KIU44575.1, KIU43254.1 -> Mixed, incl. Thiamine metabolism, and Quinone oxidoreductase/zeta-crystallin, conserved site
KIU50561.1, KIU50562.1, KIU48947.1, KIU48311.1, KIU46270.1 -> Mixed, incl. Aminoglycoside phosphotransferase, and Phosphoglycolate phosphatase-like, domain 2
KIU49565.1, KIU49566.1, KIU49567.1, KIU49568.1, KIU49569.1, KIU49570.1, KIU49571.1 -> Mixed, incl. Acyl-CoA dehydrogenase, C-terminal domain, and 2-hydroxychromene-2-carboxylate isomerase NahD-like
KIU43832.1, KIU43833.1, KIU43834.1, KIU44255.1, KIU43839.1, KIU43840.1, KIU43841.1, KIU43842.1 -> Mixed, incl. Acetate catabolic process, and Citrate lyase beta subunit-like
KIU44948.1, KIU44949.1, KIU44560.1, KIU44561.1, KIU44562.1 -> Mixed, incl. Nitronate monooxygenase, and Receptor family ligand binding region
KIU47244.1, KIU47245.1, KIU47246.1, KIU47247.1, KIU47248.1, KIU47249.1, KIU47250.1 -> Mixed, incl. Creatininase activity, and Flavin reductase like domain
KIU45360.1, KIU45361.1, KIU45362.1, KIU45363.1, KIU45364.1 -> Mixed, incl. Regulation of secretion, and Glutathione S-transferase, C-terminal domain
KIU51619.1, phbB_1, phaR, phaZ, KIU49913.1, KIU48655.1, KIU48656.1, KIU48657.1, KIU48009.1, KIU44307.1 -> Mixed, incl. Poly-hydroxybutyrate metabolic process, and PHB de-polymerase C-terminus
KIU51619.1, phbB_1, phaZ, KIU48009.1, KIU44307.1 -> PHB de-polymerase C-terminus, and Poly-hydroxybutyrate metabolic process
KIU54616.1, KIU51937.1, KIU51985.1, KIU51784.1, KIU51645.1, KIU51429.1, KIU51489.1, KIU51083.1, KIU51102.1, accD, KIU50678.1, KIU50568.1, KIU50417.1, fabA_1, KIU50029.1, KIU50066.1, accA, KIU49868.1, KIU49613.1, KIU49154.1, KIU48637.1, KIU48313.1, accC, KIU47955.1, KIU47780.1, KIU47347.1, KIU46231.1, KIU46235.1, KIU46299.1, KIU46322.1, KIU45760.1, KIU46046.1, KIU45905.1, fabD, fabG_2, acpP_2, KIU45926.1, fabG_3, KIU45244.1, KIU44591.1, KIU44978.1, KIU44735.1, KIU44781.1, KIU43544.1, KIU42956.1, KIU43041.1, fabH, KIU43593.1, KIU43243.1, KIU43244.1, KIU43245.1, KIU43274.1, KIU43604.1, KIU43630.1 -> Short-chain dehydrogenase/reductase SDR, and Fatty acid biosynthetic process
KIU54616.1, KIU51985.1, KIU51784.1, KIU51489.1, KIU51083.1, KIU51102.1, accD, KIU50678.1, KIU50568.1, KIU50417.1, fabA_1, accA, accC, KIU47955.1, KIU47347.1, KIU46231.1, KIU46299.1, KIU45760.1, fabD, fabG_2, acpP_2, KIU45926.1, KIU44591.1, KIU42956.1, fabH, KIU43593.1, KIU43243.1, KIU43244.1, KIU43245.1, KIU43630.1 -> Fatty acid biosynthesis, and Biotin metabolism
KIU54616.1, KIU51985.1, KIU51784.1, KIU51083.1, KIU51102.1, accD, KIU50417.1, fabA_1, accA, accC, KIU47955.1, KIU47347.1, KIU46299.1, KIU45760.1, fabD, fabG_2, acpP_2, KIU45926.1, KIU42956.1, fabH, KIU43593.1, KIU43243.1, KIU43244.1, KIU43245.1, KIU43630.1 -> Fatty acid biosynthesis, and Fatty acid synthase activity
KIU51985.1, KIU51083.1, KIU51102.1, KIU50417.1, fabA_1, KIU47347.1, fabD, fabG_2, acpP_2, KIU45926.1, fabH, KIU43593.1, KIU43243.1, KIU43244.1, KIU43245.1, KIU43630.1 -> Fatty acid synthase activity, and Phosphopantetheine
KIU50417.1, fabA_1, fabD, fabG_2, acpP_2, KIU45926.1, fabH, KIU43593.1, KIU43243.1, KIU43244.1, KIU43245.1 -> Fatty acid synthase activity, and Phosphopantetheine
KIU50417.1, fabA_1, fabD, acpP_2, KIU43245.1 -> Fatty acid synthase activity
KIU54616.1, KIU51784.1, accD, accA, accC -> acetyl-CoA carboxylase activity
